Pathway: Cornified envelope formation - Streptomyces rochei
KEGG pathway srj04382
Organism: Streptomyces rochei (Prokaryotes > Bacteria > Actinomycetota > Streptomyces)
Genes are placed on KEGG's reference pathway by orthology. The organism may not use every step.
Class: Organismal Systems > Development and regeneration

Genes
- SRO_2295: glucosylceramidase [K01201; EC 3.2.1.45]
- SRO_2824: histidine ammonia-lyase [K01745; EC 4.3.1.3]
- SRO_6323: aromatic amino acid lyase [K01745; EC 4.3.1.3]
